Protein homeostasis > protein quality control > ER Quality Control (ERQC) machinery > BiP chaperone system > co-chaperone (ERdj3a)
Lotus japonicus, MapMan bin assignment (PLAZA 5.0)

Identifier: 19.1.1.2.2
Parent bin: Protein homeostasis > protein quality control > ER Quality Control (ERQC) machinery > BiP chaperone system

Genes assigned to this bin (1):
- Lj1g0005300
